DTMP biosynthesis via salvage pathway in Rhinopithecus bieti

Class: Pyrimidine metabolism. Proteins placed by automatic annotation (unreviewed entries).

Sub-pathway: dTMP from thymine
Step 1 of 2: thymidine phosphorylase (EC 2.4.2.4); pyrimidine-nucleoside phosphorylase (EC 2.4.2.2). Genes: ENSRBIG00000037217.1 (A0AAJ7IAF1)
  thymidine + phosphate = 2-deoxy-alpha-D-ribose 1-phosphate + thymine [RHEA:16037]
